Organism: Afipia clevelandensis ATCC 49720. Proteins placed by automatic annotation (unreviewed entries).

Member: apolipoprotein N-acyltransferase (EC 2.3.1.269). Genes: lnt (HMPREF9696_03224, K8P424)
  N-terminal S-1,2-diacyl-sn-glyceryl-L-cysteinyl-[lipoprotein] + a glycerophospholipid = N-acyl-S-1,2-diacyl-sn-glyceryl-L-cysteinyl-[lipoprotein] + a 2-acyl-sn-glycero-3-phospholipid + H(+) [RHEA:48228]

Pathway: lipoprotein biosynthesis (N-acyl transfer) (protein modification) in Afipia clevelandensis ATCC 49720.
